Organism: Natronobacterium haloterrestre. Proteins placed by automatic annotation (unreviewed entries).

Sub-pathway: UDP-N-acetyl-alpha-D-glucosamine from N-acetyl-alpha-D-glucosamine 1-phosphate
Step 1 of 1: UDP-N-acetylglucosamine diphosphorylase (EC 2.7.7.23); glucosamine-1-phosphate N-acetyltransferase (EC 2.3.1.157). Genes: SAMN05444422_103161 (A0A1I1F4J3), SAMN05444422_105205 (A0A1I1H4T9)
  N-acetyl-alpha-D-glucosamine 1-phosphate + UTP + H(+) = UDP-N-acetyl-alpha-D-glucosamine + diphosphate [RHEA:13509]
  alpha-D-glucosamine 1-phosphate + acetyl-CoA = N-acetyl-alpha-D-glucosamine 1-phosphate + CoA + H(+) [RHEA:13725]

Pathway: UDP-N-acetyl-alpha-D-glucosamine biosynthesis (nucleotide-sugar biosynthesis) in Natronobacterium haloterrestre.
